L-histidine biosynthesis in Peptostreptococcus russellii

Class: Amino-acid biosynthesis. Proteins placed by automatic annotation (unreviewed entries).

Sub-pathway: L-histidine from 5-phospho-alpha-D-ribose 1-diphosphate
Step 8 of 9: histidinol-phosphatase (EC 3.1.3.15). Genes: SAMN05216454_10562 (A0A1H8H985)
  L-histidinol phosphate + H2O = L-histidinol + phosphate [RHEA:14465]
